MapMan bin: RNA biosynthesis (part 2 of 2)
Species: Chenopodium quinoa
Database: MapMan bin assignment (MapMan store resource 546)
Identifier: 15
Child terms with annotated genes: RNA biosynthesis > DNA-dependent RNA polymerase complexes (61); RNA biosynthesis > RNA polymerase I-dependent transcription (16); RNA biosynthesis > RNA polymerase II-dependent transcription (283); RNA biosynthesis > RNA polymerase III-dependent transcription (38); RNA biosynthesis > transcriptional regulation (2230); RNA biosynthesis > organelle machinery (146)

RNA biosynthesis > transcriptional regulation, continued:
aur62018713-ra aur62018716-ra aur62018723-ra aur62018724-ra aur62018725-ra aur62018752-ra aur62018764-ra aur62018777-ra aur62018837-ra aur62018853-ra aur62018873-ra aur62018879-ra aur62018880-ra aur62018918-ra aur62018937-ra aur62018984-ra aur62018992-ra aur62019007-ra aur62019010-ra aur62019016-ra aur62019043-ra aur62019068-ra aur62019092-ra aur62019102-ra aur62019107-ra
aur62019123-ra aur62019143-ra aur62019144-ra aur62019220-ra aur62019253-ra aur62019260-ra aur62019268-ra aur62019273-ra aur62019295-ra aur62019306-ra aur62019317-ra aur62019337-ra aur62019339-ra aur62019397-ra aur62019415-ra aur62019452-ra aur62019471-ra aur62019477-ra aur62019541-ra aur62019553-ra aur62019560-ra aur62019562-ra aur62019573-ra aur62019581-ra aur62019613-ra
aur62019649-ra aur62019727-ra aur62019754-ra aur62019798-ra aur62019820-ra aur62019829-ra aur62019840-ra aur62019863-ra aur62019870-ra aur62019876-ra aur62019921-ra aur62019922-ra aur62019923-ra aur62019926-ra aur62019933-ra aur62019936-ra aur62019948-ra aur62019980-ra aur62019985-ra aur62019989-ra aur62019992-ra aur62020094-ra aur62020107-ra aur62020169-ra aur62020210-ra
aur62020229-ra aur62020244-ra aur62020245-ra aur62020247-ra aur62020251-ra aur62020261-ra aur62020288-ra aur62020296-ra aur62020307-ra aur62020308-ra aur62020314-ra aur62020352-ra aur62020401-ra aur62020426-ra aur62020476-ra aur62020567-ra aur62020634-ra aur62020638-ra aur62020654-ra aur62020659-ra aur62020722-ra aur62020737-ra aur62020781-ra aur62020806-ra aur62020815-ra
aur62020826-ra aur62020872-ra aur62020904-ra aur62020929-ra aur62020945-ra aur62020955-ra aur62020962-ra aur62020972-ra aur62021019-ra aur62021049-ra aur62021054-ra aur62021101-ra aur62021113-ra aur62021129-ra aur62021131-ra aur62021138-ra aur62021157-ra aur62021182-ra aur62021197-ra aur62021199-ra aur62021216-ra aur62021220-ra aur62021232-ra aur62021239-ra aur62021240-ra
aur62021242-ra aur62021250-ra aur62021261-ra aur62021280-ra aur62021281-ra aur62021282-ra aur62021294-ra aur62021306-ra aur62021364-ra aur62021436-ra aur62021437-ra aur62021438-ra aur62021444-ra aur62021459-ra aur62021466-ra aur62021503-ra aur62021507-ra aur62021521-ra aur62021540-ra aur62021592-ra aur62021604-ra aur62021621-ra aur62021652-ra aur62021664-ra aur62021670-ra
aur62021674-ra aur62021682-ra aur62021710-ra aur62021715-ra aur62021718-ra aur62021729-ra aur62021744-ra aur62021755-ra aur62021777-ra aur62021788-ra aur62021813-ra aur62021815-ra aur62021825-ra aur62021833-ra aur62021895-ra aur62021901-ra aur62021917-ra aur62021929-ra aur62021950-ra aur62021952-ra aur62021960-ra aur62021962-ra aur62021994-ra aur62022061-ra aur62022078-ra
aur62022114-ra aur62022154-ra aur62022173-ra aur62022183-ra aur62022184-ra aur62022203-ra aur62022230-ra aur62022236-ra aur62022271-ra aur62022273-ra aur62022327-ra aur62022338-ra aur62022366-ra aur62022377-ra aur62022421-ra aur62022423-ra aur62022469-ra aur62022471-ra aur62022486-ra aur62022498-ra aur62022546-ra aur62022556-ra aur62022587-ra aur62022617-ra aur62022621-ra
aur62022628-ra aur62022652-ra aur62022659-ra aur62022661-ra aur62022669-ra aur62022678-ra aur62022683-ra aur62022685-ra aur62022690-ra aur62022709-ra aur62022715-ra aur62022735-ra aur62022751-ra aur62022770-ra aur62022792-ra aur62022815-ra aur62022829-ra aur62022837-ra aur62022846-ra aur62022910-ra aur62022912-ra aur62022914-ra aur62022916-ra aur62022917-ra aur62022922-ra
aur62022945-ra aur62022952-ra aur62023012-ra aur62023044-ra aur62023059-ra aur62023063-ra aur62023070-ra aur62023102-ra aur62023118-ra aur62023129-ra aur62023150-ra aur62023162-ra aur62023163-ra aur62023165-ra aur62023185-ra aur62023217-ra aur62023232-ra aur62023242-ra aur62023264-ra aur62023311-ra aur62023331-ra aur62023400-ra aur62023427-ra aur62023447-ra aur62023448-ra
aur62023449-ra aur62023450-ra aur62023484-ra aur62023501-ra aur62023507-ra aur62023517-ra aur62023549-ra aur62023577-ra aur62023581-ra aur62023601-ra aur62023627-ra aur62023662-ra aur62023664-ra aur62023665-ra aur62023667-ra aur62023672-ra aur62023790-ra aur62023796-ra aur62023830-ra aur62023846-ra aur62023859-ra aur62023864-ra aur62023866-ra aur62023887-ra aur62023916-ra
aur62023917-ra aur62023958-ra aur62024046-ra aur62024057-ra aur62024070-ra aur62024071-ra aur62024080-ra aur62024101-ra aur62024115-ra aur62024171-ra aur62024182-ra aur62024316-ra aur62024322-ra aur62024335-ra aur62024357-ra aur62024365-ra aur62024373-ra aur62024391-ra aur62024403-ra aur62024413-ra aur62024459-ra aur62024462-ra aur62024469-ra aur62024470-ra aur62024473-ra
aur62024533-ra aur62024537-ra aur62024567-ra aur62024575-ra aur62024616-ra aur62024618-ra aur62024627-ra aur62024642-ra aur62024650-ra aur62024652-ra aur62024691-ra aur62024692-ra aur62024694-ra aur62024695-ra aur62024698-ra aur62024713-ra aur62024721-ra aur62024722-ra aur62024738-ra aur62024739-ra aur62024758-ra aur62024776-ra aur62024850-ra aur62024855-ra aur62024858-ra
aur62024885-ra aur62024897-ra aur62024899-ra aur62024930-ra aur62024931-ra aur62024943-ra aur62024945-ra aur62024965-ra aur62024992-ra aur62024995-ra aur62025008-ra aur62025021-ra aur62025032-ra aur62025058-ra aur62025062-ra aur62025096-ra aur62025146-ra aur62025174-ra aur62025185-ra aur62025191-ra aur62025282-ra aur62025291-ra aur62025378-ra aur62025449-ra aur62025469-ra
aur62025525-ra aur62025580-ra aur62025636-ra aur62025648-ra aur62025652-ra aur62025689-ra aur62025731-ra aur62025742-ra aur62025744-ra aur62025753-ra aur62025762-ra aur62025775-ra aur62025838-ra aur62025839-ra aur62025865-ra aur62025961-ra aur62025963-ra aur62025981-ra aur62025986-ra aur62025988-ra aur62025997-ra aur62026048-ra aur62026052-ra aur62026061-ra aur62026062-ra
aur62026247-ra aur62026248-ra aur62026261-ra aur62026299-ra aur62026301-ra aur62026342-ra aur62026343-ra aur62026360-ra aur62026373-ra aur62026381-ra aur62026426-ra aur62026453-ra aur62026493-ra aur62026495-ra aur62026533-ra aur62026577-ra aur62026695-ra aur62026708-ra aur62026710-ra aur62026729-ra aur62026741-ra aur62026763-ra aur62026794-ra aur62026798-ra aur62026883-ra
aur62026900-ra aur62026904-ra aur62026908-ra aur62026930-ra aur62026937-ra aur62026941-ra aur62026945-ra aur62026996-ra aur62027033-ra aur62027063-ra aur62027064-ra aur62027079-ra aur62027088-ra aur62027089-ra aur62027090-ra aur62027097-ra aur62027113-ra aur62027115-ra aur62027121-ra aur62027124-ra aur62027125-ra aur62027152-ra aur62027182-ra aur62027204-ra aur62027258-ra
aur62027278-ra aur62027330-ra aur62027348-ra aur62027390-ra aur62027409-ra aur62027424-ra aur62027480-ra aur62027481-ra aur62027582-ra aur62027600-ra aur62027618-ra aur62027648-ra aur62027653-ra aur62027677-ra aur62027680-ra aur62027681-ra aur62027695-ra aur62027727-ra aur62027780-ra aur62027803-ra aur62027824-ra aur62027834-ra aur62027848-ra aur62027851-ra aur62027858-ra
aur62027882-ra aur62027900-ra aur62027919-ra aur62027924-ra aur62027988-ra aur62027996-ra aur62028070-ra aur62028103-ra aur62028105-ra aur62028163-ra aur62028193-ra aur62028197-ra aur62028204-ra aur62028212-ra aur62028228-ra aur62028234-ra aur62028235-ra aur62028236-ra aur62028286-ra aur62028298-ra aur62028373-ra aur62028409-ra aur62028488-ra aur62028537-ra aur62028551-ra
aur62028552-ra aur62028553-ra aur62028570-ra aur62028581-ra aur62028607-ra aur62028683-ra aur62028696-ra aur62028744-ra aur62028772-ra aur62028800-ra aur62028812-ra aur62028825-ra aur62028856-ra aur62028866-ra aur62028872-ra aur62028897-ra aur62028905-ra aur62028906-ra aur62028911-ra aur62028919-ra aur62028928-ra aur62028957-ra aur62028969-ra aur62028983-ra aur62028989-ra
aur62029002-ra aur62029043-ra aur62029052-ra aur62029057-ra aur62029067-ra aur62029068-ra aur62029084-ra aur62029095-ra aur62029102-ra aur62029145-ra aur62029146-ra aur62029151-ra aur62029160-ra aur62029222-ra aur62029235-ra aur62029243-ra aur62029264-ra aur62029280-ra aur62029308-ra aur62029330-ra aur62029331-ra aur62029344-ra aur62029416-ra aur62029424-ra aur62029468-ra
aur62029543-ra aur62029577-ra aur62029580-ra aur62029605-ra aur62029663-ra aur62029664-ra aur62029711-ra aur62029741-ra aur62029755-ra aur62029763-ra aur62029778-ra aur62029874-ra aur62029983-ra aur62029984-ra aur62030018-ra aur62030115-ra aur62030149-ra aur62030160-ra aur62030240-ra aur62030260-ra aur62030278-ra aur62030298-ra aur62030316-ra aur62030326-ra aur62030329-ra
aur62030330-ra aur62030331-ra aur62030368-ra aur62030471-ra aur62030486-ra aur62030495-ra aur62030505-ra aur62030525-ra aur62030531-ra aur62030532-ra aur62030545-ra aur62030563-ra aur62030594-ra aur62030596-ra aur62030616-ra aur62030617-ra aur62030618-ra aur62030640-ra aur62030642-ra aur62030662-ra aur62030727-ra aur62030763-ra aur62030764-ra aur62030767-ra aur62030800-ra
aur62030804-ra aur62030805-ra aur62030826-ra aur62030836-ra aur62030877-ra aur62030904-ra aur62030905-ra aur62030918-ra aur62030928-ra aur62030929-ra aur62030930-ra aur62030932-ra aur62030939-ra aur62030952-ra aur62030958-ra aur62031005-ra aur62031033-ra aur62031051-ra aur62031086-ra aur62031089-ra aur62031093-ra aur62031095-ra aur62031114-ra aur62031116-ra aur62031138-ra
aur62031178-ra aur62031206-ra aur62031210-ra aur62031211-ra aur62031223-ra aur62031273-ra aur62031305-ra aur62031324-ra aur62031363-ra aur62031401-ra aur62031415-ra aur62031428-ra aur62031478-ra aur62031484-ra aur62031495-ra aur62031506-ra aur62031516-ra aur62031570-ra aur62031580-ra aur62031584-ra aur62031585-ra aur62031604-ra aur62031607-ra aur62031613-ra aur62031666-ra
aur62031681-ra aur62031746-ra aur62031754-ra aur62031804-ra aur62031810-ra aur62031814-ra aur62031825-ra aur62031845-ra aur62031880-ra aur62031888-ra aur62031889-ra aur62031911-ra aur62031950-ra aur62031976-ra aur62031978-ra aur62031984-ra aur62031985-ra aur62031986-ra aur62031987-ra aur62032101-ra aur62032118-ra aur62032129-ra aur62032140-ra aur62032143-ra aur62032189-ra
aur62032216-ra aur62032219-ra aur62032220-ra aur62032221-ra aur62032241-ra aur62032262-ra aur62032284-ra aur62032363-ra aur62032365-ra aur62032443-ra aur62032454-ra aur62032468-ra aur62032471-ra aur62032488-ra aur62032564-ra aur62032631-ra aur62032637-ra aur62032672-ra aur62032682-ra aur62032725-ra aur62032758-ra aur62032761-ra aur62032799-ra aur62032801-ra aur62032802-ra
aur62032816-ra aur62032850-ra aur62032867-ra aur62032868-ra aur62032870-ra aur62032882-ra aur62032938-ra aur62032954-ra aur62032984-ra aur62033006-ra aur62033078-ra aur62033098-ra aur62033188-ra aur62033197-ra aur62033207-ra aur62033209-ra aur62033225-ra aur62033276-ra aur62033319-ra aur62033338-ra aur62033340-ra aur62033383-ra aur62033385-ra aur62033390-ra aur62033419-ra
aur62033420-ra aur62033426-ra aur62033433-ra aur62033468-ra aur62033525-ra aur62033532-ra aur62033547-ra aur62033561-ra aur62033578-ra aur62033579-ra aur62033603-ra aur62033646-ra aur62033650-ra aur62033657-ra aur62033675-ra aur62033677-ra aur62033728-ra aur62033754-ra aur62033827-ra aur62033836-ra aur62033856-ra aur62033872-ra aur62033880-ra aur62033888-ra aur62033894-ra
aur62033941-ra aur62033943-ra aur62033947-ra aur62033952-ra aur62033960-ra aur62033961-ra aur62033996-ra aur62034016-ra aur62034038-ra aur62034044-ra aur62034065-ra aur62034071-ra aur62034089-ra aur62034090-ra aur62034094-ra aur62034105-ra aur62034106-ra aur62034108-ra aur62034128-ra aur62034129-ra aur62034165-ra aur62034166-ra aur62034179-ra aur62034188-ra aur62034195-ra
aur62034222-ra aur62034268-ra aur62034318-ra aur62034337-ra aur62034368-ra aur62034374-ra aur62034392-ra aur62034400-ra aur62034402-ra aur62034412-ra aur62034420-ra aur62034421-ra aur62034423-ra aur62034427-ra aur62034435-ra aur62034437-ra aur62034443-ra aur62034455-ra aur62034487-ra aur62034488-ra aur62034492-ra aur62034506-ra aur62034516-ra aur62034527-ra aur62034546-ra
aur62034552-ra aur62034559-ra aur62034563-ra aur62034599-ra aur62034628-ra aur62034638-ra aur62034668-ra aur62034672-ra aur62034673-ra aur62034677-ra aur62034685-ra aur62034734-ra aur62034735-ra aur62034763-ra aur62034764-ra aur62034777-ra aur62034813-ra aur62034836-ra aur62034976-ra aur62034981-ra aur62034982-ra aur62034991-ra aur62034999-ra aur62035051-ra aur62035065-ra
aur62035068-ra aur62035070-ra aur62035145-ra aur62035165-ra aur62035176-ra aur62035186-ra aur62035190-ra aur62035194-ra aur62035217-ra aur62035220-ra aur62035221-ra aur62035227-ra aur62035237-ra aur62035238-ra aur62035261-ra aur62035274-ra aur62035279-ra aur62035283-ra aur62035285-ra aur62035292-ra aur62035339-ra aur62035366-ra aur62035367-ra aur62035382-ra aur62035399-ra
aur62035405-ra aur62035406-ra aur62035415-ra aur62035435-ra aur62035439-ra aur62035463-ra aur62035466-ra aur62035514-ra aur62035595-ra aur62035605-ra aur62035608-ra aur62035635-ra aur62035700-ra aur62035717-ra aur62035722-ra aur62035726-ra aur62035747-ra aur62035755-ra aur62035822-ra aur62035850-ra aur62035882-ra aur62035973-ra aur62036035-ra aur62036059-ra aur62036065-ra
aur62036096-ra aur62036158-ra aur62036162-ra aur62036210-ra aur62036211-ra aur62036217-ra aur62036235-ra aur62036253-ra aur62036316-ra aur62036367-ra aur62036372-ra aur62036449-ra aur62036460-ra aur62036505-ra aur62036523-ra aur62036527-ra aur62036543-ra aur62036571-ra aur62036595-ra aur62036626-ra aur62036643-ra aur62036649-ra aur62036664-ra aur62036716-ra aur62036789-ra
aur62036801-ra aur62036822-ra aur62036843-ra aur62036945-ra aur62036949-ra aur62036991-ra aur62037034-ra aur62037070-ra aur62037111-ra aur62037140-ra aur62037142-ra aur62037256-ra aur62037297-ra aur62037317-ra aur62037320-ra aur62037338-ra aur62037364-ra aur62037389-ra aur62037392-ra aur62037403-ra aur62037417-ra aur62037422-ra aur62037440-ra aur62037465-ra aur62037478-ra
aur62037488-ra aur62037509-ra aur62037552-ra aur62037591-ra aur62037692-ra aur62037715-ra aur62037757-ra aur62037793-ra aur62037832-ra aur62037841-ra aur62037860-ra aur62037870-ra aur62037872-ra aur62037878-ra aur62037899-ra aur62037903-ra aur62037940-ra aur62038002-ra aur62038015-ra aur62038049-ra aur62038058-ra aur62038081-ra aur62038082-ra aur62038118-ra aur62038140-ra
aur62038143-ra aur62038167-ra aur62038169-ra aur62038184-ra aur62038238-ra aur62038255-ra aur62038262-ra aur62038308-ra aur62038319-ra aur62038328-ra aur62038329-ra aur62038382-ra aur62038383-ra aur62038439-ra aur62038444-ra aur62038445-ra aur62038600-ra aur62038620-ra aur62038648-ra aur62038662-ra aur62038707-ra aur62038708-ra aur62038713-ra aur62038727-ra aur62038742-ra
aur62038748-ra aur62038798-ra aur62038801-ra aur62038804-ra aur62038847-ra aur62038851-ra aur62038863-ra aur62038988-ra aur62038992-ra aur62038993-ra aur62039021-ra aur62039039-ra aur62039040-ra aur62039041-ra aur62039054-ra aur62039063-ra aur62039078-ra aur62039100-ra aur62039122-ra aur62039123-ra aur62039129-ra aur62039151-ra aur62039155-ra aur62039211-ra aur62039219-ra
aur62039220-ra aur62039260-ra aur62039272-ra aur62039322-ra aur62039327-ra aur62039334-ra aur62039335-ra aur62039339-ra aur62039343-ra aur62039362-ra aur62039448-ra aur62039490-ra aur62039492-ra aur62039493-ra aur62039523-ra aur62039546-ra aur62039579-ra aur62039601-ra aur62039621-ra aur62039627-ra aur62039662-ra aur62039664-ra aur62039666-ra aur62039675-ra aur62039676-ra
aur62039694-ra aur62039741-ra aur62039753-ra aur62039795-ra aur62039796-ra aur62039797-ra aur62039798-ra aur62039802-ra aur62039812-ra aur62039815-ra aur62039824-ra aur62039832-ra aur62039840-ra aur62039843-ra aur62039862-ra aur62039866-ra aur62039870-ra aur62039895-ra aur62039903-ra aur62039913-ra aur62039927-ra aur62039930-ra aur62039941-ra aur62039943-ra aur62039956-ra
aur62039984-ra aur62039999-ra aur62040002-ra aur62040017-ra aur62040033-ra aur62040076-ra aur62040120-ra aur62040157-ra aur62040202-ra aur62040238-ra aur62040260-ra aur62040261-ra aur62040293-ra aur62040305-ra aur62040309-ra aur62040434-ra aur62040457-ra aur62040464-ra aur62040500-ra aur62040529-ra aur62040530-ra aur62040582-ra aur62040587-ra aur62040652-ra aur62040656-ra
aur62040660-ra aur62040661-ra aur62040662-ra aur62040679-ra aur62040701-ra aur62040705-ra aur62040706-ra aur62040712-ra aur62040721-ra aur62040813-ra aur62040851-ra aur62040881-ra aur62040882-ra aur62040889-ra aur62040909-ra aur62040913-ra aur62040919-ra aur62040941-ra aur62040942-ra aur62040948-ra aur62041016-ra aur62041018-ra aur62041019-ra aur62041079-ra aur62041091-ra
aur62041135-ra aur62041153-ra aur62041165-ra aur62041175-ra aur62041275-ra aur62041277-ra aur62041291-ra aur62041339-ra aur62041341-ra aur62041351-ra aur62041375-ra aur62041399-ra aur62041401-ra aur62041410-ra aur62041419-ra aur62041421-ra aur62041424-ra aur62041433-ra aur62041457-ra aur62041463-ra aur62041489-ra aur62041525-ra aur62041539-ra aur62041559-ra aur62041572-ra
aur62041578-ra aur62041580-ra aur62041589-ra aur62041592-ra aur62041671-ra aur62041687-ra aur62041688-ra aur62041705-ra aur62041724-ra aur62041746-ra aur62041772-ra aur62041807-ra aur62041808-ra aur62041810-ra aur62041828-ra aur62041836-ra aur62041837-ra aur62041860-ra aur62041886-ra aur62041889-ra aur62041894-ra aur62041943-ra aur62041986-ra aur62042023-ra aur62042086-ra
aur62042175-ra aur62042177-ra aur62042187-ra aur62042190-ra aur62042266-ra aur62042276-ra aur62042314-ra aur62042430-ra aur62042441-ra aur62042444-ra aur62042463-ra aur62042467-ra aur62042534-ra aur62042556-ra aur62042573-ra aur62042584-ra aur62042610-ra aur62042615-ra aur62042628-ra aur62042629-ra aur62042690-ra aur62042707-ra aur62042708-ra aur62042737-ra aur62042772-ra
aur62042786-ra aur62042792-ra aur62042857-ra aur62042871-ra aur62042876-ra aur62042889-ra aur62042892-ra aur62042913-ra aur62042915-ra aur62042926-ra aur62042929-ra aur62042938-ra aur62042947-ra aur62042990-ra aur62042998-ra aur62043029-ra aur62043053-ra aur62043079-ra aur62043095-ra aur62043106-ra aur62043163-ra aur62043180-ra aur62043200-ra aur62043211-ra aur62043235-ra
aur62043264-ra aur62043270-ra aur62043310-ra aur62043321-ra aur62043402-ra aur62043441-ra aur62043445-ra aur62043452-ra aur62043487-ra aur62043491-ra aur62043497-ra aur62043508-ra aur62043516-ra aur62043517-ra aur62043574-ra aur62043582-ra aur62043679-ra aur62043685-ra aur62043687-ra aur62043707-ra aur62043713-ra aur62043741-ra aur62043747-ra aur62043760-ra aur62043946-ra
aur62044004-ra aur62044008-ra aur62044128-ra aur62044138-ra aur62044145-ra aur62044191-ra aur62044206-ra aur62044212-ra aur62044224-ra aur62044226-ra aur62044373-ra aur62044382-ra aur62044390-ra aur62044419-ra aur62044420-ra aur62044470-ra aur62044486-ra aur62044493-ra aur62044495-ra aur62044535-ra aur62044545-ra aur62044546-ra aur62044613-ra aur62044651-ra aur62044655-ra
aur62044671-ra aur62044706-ra aur62044764-ra aur62044773-ra aur62044774-ra

RNA biosynthesis > organelle machinery (146):
- aur62000122-ra
- aur62000473-ra
- aur62000641-ra
- aur62001685-ra
- aur62002489-ra
- aur62002619-ra
- aur62002686-ra
- aur62003041-ra
- aur62003083-ra
- aur62003173-ra
- aur62004650-ra
- aur62006007-ra
- aur62006072-ra
- aur62006149-ra
- aur62006269-ra
- aur62006392-ra
- aur62006394-ra
- aur62006398-ra
- aur62006399-ra
- aur62006400-ra
- aur62006401-ra
- aur62006402-ra
- aur62006409-ra
- aur62006410-ra
- aur62006412-ra
- aur62006413-ra
- aur62006414-ra
- aur62006482-ra
- aur62006815-ra
- aur62006996-ra
- aur62007047-ra
- aur62007403-ra
- aur62007717-ra
- aur62007849-ra
- aur62007900-ra
- aur62007990-ra
- aur62008121-ra
- aur62008306-ra
- aur62008709-ra
- aur62009211-ra
- aur62009459-ra
- aur62010216-ra
- aur62010416-ra
- aur62010480-ra
- aur62011322-ra
- aur62011331-ra
- aur62011482-ra
- aur62012057-ra
- aur62012663-ra
- aur62013212-ra
- aur62013426-ra
- aur62013723-ra
- aur62014094-ra
- aur62014295-ra
- aur62014296-ra
- aur62014506-ra
- aur62015997-ra
- aur62016294-ra
- aur62016730-ra
- aur62016738-ra
- aur62016799-ra
- aur62017060-ra
- aur62018050-ra
- aur62018586-ra
- aur62018915-ra
- aur62019303-ra
- aur62019340-ra
- aur62019911-ra
- aur62020042-ra
- aur62020097-ra
- aur62020832-ra
- aur62021204-ra
- aur62021340-ra
- aur62021530-ra
- aur62021789-ra
- aur62021792-ra
- aur62021991-ra
- aur62022324-ra
- aur62022566-ra
- aur62023140-ra
- aur62023431-ra
- aur62023569-ra
- aur62023704-ra
- aur62024082-ra
- aur62024319-ra
- aur62024774-ra
- aur62024839-ra
- aur62025360-ra
- aur62025366-ra
- aur62025863-ra
- aur62026580-ra
- aur62026600-ra
- aur62026890-ra
- aur62027731-ra
- aur62028361-ra
- aur62028384-ra
- aur62028699-ra
- aur62029733-ra
- aur62029734-ra
- aur62029735-ra
- aur62029736-ra
- aur62029737-ra
- aur62029742-ra
- aur62029744-ra
- aur62029757-ra
- aur62029758-ra
- aur62029760-ra
- aur62029761-ra
- aur62029762-ra
- aur62029775-ra
- aur62029828-ra
- aur62030035-ra
- aur62030123-ra
- aur62030143-ra
- aur62030413-ra
- aur62032380-ra
- aur62032445-ra
- aur62032474-ra
- aur62034384-ra
- aur62034956-ra
- aur62034974-ra
- aur62035531-ra
- aur62035555-ra
- aur62035620-ra
- aur62037039-ra
- aur62038029-ra
- aur62039342-ra
- aur62039407-ra
- aur62039653-ra
- aur62039890-ra
- aur62040209-ra
- aur62040329-ra
- aur62040456-ra
- aur62040658-ra
- aur62041195-ra
- aur62041644-ra
- aur62041650-ra
- aur62041877-ra
- aur62041992-ra
- aur62043070-ra
- aur62043406-ra
- aur62044744-ra
- yp_009380120.1
- yp_009380121.1
- yp_009380122.1
- yp_009380162.1
